Valine, leucine and isoleucine biosynthesis - Telmatocola sphagniphila
KEGG pathway tsph00290
Organism: Telmatocola sphagniphila (Prokaryotes > Bacteria > Planctomycetota > Telmatocola)
The steps and any description are KEGG's general ones. This genome's genes are matched to them by orthology.
Class: Metabolism > Amino acid metabolism

## Valine/isoleucine biosynthesis, pyruvate => valine / 2-oxobutanoate => isoleucine (module M00019, complete in this genome)
(1) Pyruvate => (S)-2-Acetolactate. (S)-2-Acetolactate + CO2 <=> 2 Pyruvate (R00226, EC 2.2.1.6). Catalysed by acetolactate synthase I/II/III large subunit: ilvB (KIH39_13035), KIH39_06795; acetolactate synthase I/III small subunit: ilvN (KIH39_00850).
(2) (S)-2-Acetolactate <=> 3-Hydroxy-3-methyl-2-oxobutanoic acid (R05071, EC 1.1.1.86). Catalysed by ketol-acid reductoisomerase: ilvC (KIH39_23335).
(3) 3-Hydroxy-3-methyl-2-oxobutanoic acid <=> (R)-2,3-Dihydroxy-3-methylbutanoate. (R)-2,3-Dihydroxy-3-methylbutanoate + NADP+ <=> 3-Hydroxy-3-methyl-2-oxobutanoic acid + NADPH + H+ (R04440, EC 1.1.1.86). Catalysed by ketol-acid reductoisomerase: ilvC.
- Alternative to steps 2-3: (S)-2-Acetolactate => (R)-2,3-Dihydroxy-3-methylbutanoate. (R)-2,3-Dihydroxy-3-methylbutanoate + NADP+ <=> (S)-2-Acetolactate + NADPH + H+ (R04439, EC 1.1.1.86). Catalysed by ketol-acid reductoisomerase: ilvC.
(4) (R)-2,3-Dihydroxy-3-methylbutanoate => 3-Methyl-2-oxobutanoic acid. (R)-2,3-Dihydroxy-3-methylbutanoate <=> 3-Methyl-2-oxobutanoic acid + H2O (R04441, EC 4.2.1.9). Catalysed by dihydroxy-acid dehydratase: ilvD (KIH39_04295).
(5) 3-Methyl-2-oxobutanoic acid => L-Valine. L-Valine + 2-Oxoglutarate <=> 3-Methyl-2-oxobutanoic acid + L-Glutamate (R01214, EC 2.6.1.42). Catalysed by branched-chain amino acid aminotransferase: ilvE (KIH39_14490), KIH39_06920.
(6) New starting compound: 2-Oxobutanoate => (S)-2-Aceto-2-hydroxybutanoate. Pyruvate + 2-Oxobutanoate <=> (S)-2-Aceto-2-hydroxybutanoate + CO2 (R08648, EC 2.2.1.6). Catalysed by acetolactate synthase I/II/III large subunit: ilvB, KIH39_06795; acetolactate synthase I/III small subunit: ilvN.
(7) (S)-2-Aceto-2-hydroxybutanoate <=> (R)-3-Hydroxy-3-methyl-2-oxopentanoate (R05069, EC 1.1.1.86). Catalysed by ketol-acid reductoisomerase: ilvC.
(8) (R)-3-Hydroxy-3-methyl-2-oxopentanoate <=> (R)-2,3-Dihydroxy-3-methylpentanoate. (R)-2,3-Dihydroxy-3-methylpentanoate + NADP+ <=> (R)-3-Hydroxy-3-methyl-2-oxopentanoate + NADPH + H+ (R05068, EC 1.1.1.86). Catalysed by ketol-acid reductoisomerase: ilvC.
(9) (R)-2,3-Dihydroxy-3-methylpentanoate => (S)-3-Methyl-2-oxopentanoic acid. (R)-2,3-Dihydroxy-3-methylpentanoate <=> (S)-3-Methyl-2-oxopentanoic acid + H2O (R05070, EC 4.2.1.9). Catalysed by dihydroxy-acid dehydratase: ilvD.
(10) (S)-3-Methyl-2-oxopentanoic acid => L-Isoleucine. L-Isoleucine + 2-Oxoglutarate <=> (S)-3-Methyl-2-oxopentanoic acid + L-Glutamate (R02199, EC 2.6.1.42). Catalysed by branched-chain amino acid aminotransferase: ilvE, KIH39_06920.

## Leucine biosynthesis, 2-oxoisovalerate => 2-oxoisocaproate (module M00432, partly present)
(1) 3-Methyl-2-oxobutanoic acid + Acetyl-CoA => alpha-Isopropylmalate. alpha-Isopropylmalate + CoA <=> Acetyl-CoA + 3-Methyl-2-oxobutanoic acid + H2O (R01213, EC 2.3.3.13). Catalysed by 2-isopropylmalate synthase: KIH39_03235, cimA (KIH39_10590).
(2) alpha-Isopropylmalate <=> (2R,3S)-3-Isopropylmalate. alpha-Isopropylmalate <=> 2-Isopropylmaleate + H2O (R03968, EC 4.2.1.33). Catalysed by 3-isopropylmalate/(R)-2-methylmalate dehydratase large subunit: KIH39_04765; 3-isopropylmalate/(R)-2-methylmalate dehydratase small subunit: KIH39_20245. Then: (2R,3S)-3-Isopropylmalate <=> 2-Isopropylmaleate + H2O (R04001, EC 4.2.1.33). Catalysed by 3-isopropylmalate/(R)-2-methylmalate dehydratase large subunit: KIH39_04765; 3-isopropylmalate/(R)-2-methylmalate dehydratase small subunit: KIH39_20245.
(3) (2R,3S)-3-Isopropylmalate => 4-Methyl-2-oxopentanoate. Reaction R04426 then R01652. No gene is listed for this step.

## Further reactions
- (R)-2-Methylmalate => 2-Methylmaleate. (R)-2-Methylmalate <=> 2-Methylmaleate + H2O (R03896, EC 4.2.1.35). Catalysed by 3-isopropylmalate/(R)-2-methylmalate dehydratase large subunit: KIH39_04765; 3-isopropylmalate/(R)-2-methylmalate dehydratase small subunit: KIH39_20245.
- 2-Methylmaleate => D-erythro-3-Methylmalate. 2-Methylmaleate + H2O <=> D-erythro-3-Methylmalate (R03898, EC 4.2.1.35). Catalysed by 3-isopropylmalate/(R)-2-methylmalate dehydratase large subunit: KIH39_04765; 3-isopropylmalate/(R)-2-methylmalate dehydratase small subunit: KIH39_20245.
- L-Leucine <=> 4-Methyl-2-oxopentanoate. L-Leucine + 2-Oxoglutarate <=> 4-Methyl-2-oxopentanoate + L-Glutamate (R01090, EC 2.6.1.42). Catalysed by branched-chain amino acid aminotransferase: ilvE, KIH39_06920.

## Modules complete in this genome
- Valine/isoleucine biosynthesis, pyruvate => valine / 2-oxobutanoate => isoleucine (M00019)
